Pathway: Arginine and proline metabolism - Enterococcus dispar
KEGG pathway eds00330
Organism: Enterococcus dispar (Prokaryotes > Bacteria > Bacilli > Enterococcus)
Derived from the reference map by orthology, which does not show that the pathway is active here.
Class: Metabolism > Amino acid metabolism

[Proline biosynthesis, glutamate => proline (module M00015, complete in this genome)]
1) L-Glutamate => L-Glutamyl 5-phosphate. ATP + L-Glutamate <=> ADP + L-Glutamyl 5-phosphate (R00239, EC 2.7.2.11). Catalysed by glutamate 5-kinase: proB (PML78_07095).
2) L-Glutamyl 5-phosphate => L-Glutamate 5-semialdehyde. L-Glutamate 5-semialdehyde + Orthophosphate + NADP+ <=> L-Glutamyl 5-phosphate + NADPH + H+ (R03313, EC 1.2.1.41). Catalysed by glutamate-5-semialdehyde dehydrogenase: PML78_07100.
3) L-Glutamate 5-semialdehyde <=> (S)-1-Pyrroline-5-carboxylate. L-Glutamate 5-semialdehyde <=> (S)-1-Pyrroline-5-carboxylate + H2O (R03314). Non-enzymatic.
4) (S)-1-Pyrroline-5-carboxylate <=> L-Proline. L-Proline + NADP+ <=> (S)-1-Pyrroline-5-carboxylate + NADPH + H+ (R01251, EC 1.5.1.2). Catalysed by pyrroline-5-carboxylate reductase: proC (PML78_06010), proC (PML78_10635).

[Further reactions]
  N4-Acetylaminobutanal => 4-Acetamidobutanoate. N4-Acetylaminobutanal + NAD+ + H2O <=> 4-Acetamidobutanoate + NADH + H+ (R05050, EC 1.2.1.3). Catalysed by aldehyde dehydrogenase (NAD+): PML78_08700.
  (S)-1-Pyrroline-5-carboxylate <=> L-Proline. L-Proline + NAD+ <=> (S)-1-Pyrroline-5-carboxylate + NADH + H+ (R01248, EC 1.5.1.2). Catalysed by pyrroline-5-carboxylate reductase: proC.
  4-Guanidinobutanamide => 4-Guanidinobutanoate. 4-Guanidinobutanamide + H2O <=> 4-Guanidinobutanoate + Ammonia (R03180, EC 3.5.1.4). Catalysed by amidase: PML78_11540.
  Agmatine => N-Carbamoylputrescine. Agmatine + H2O <=> N-Carbamoylputrescine + Ammonia (R01416, EC 3.5.3.12). Catalysed by agmatine deiminase: aguA (PML78_03840), aguA (PML78_03850).
  4-Aminobutyraldehyde => 4-Aminobutanoate. 4-Aminobutyraldehyde + NADP+ + H2O <=> 4-Aminobutanoate + NADPH + H+ (R01986, EC 1.2.1.3). Catalysed by aldehyde dehydrogenase (NAD+): PML78_08700.
  4-Aminobutyraldehyde => 4-Aminobutanoate. 4-Aminobutyraldehyde + NAD+ + H2O <=> 4-Aminobutanoate + NADH + H+ (R02549, EC 1.2.1.3). Catalysed by aldehyde dehydrogenase (NAD+): PML78_08700.
  L-1-Pyrroline-3-hydroxy-5-carboxylate => Hydroxyproline. Hydroxyproline + NAD+ <=> L-1-Pyrroline-3-hydroxy-5-carboxylate + NADH + H+ (R03291, EC 1.5.1.2). Catalysed by pyrroline-5-carboxylate reductase: proC.
  L-1-Pyrroline-3-hydroxy-5-carboxylate => Hydroxyproline. Hydroxyproline + NADP+ <=> L-1-Pyrroline-3-hydroxy-5-carboxylate + NADPH + H+ (R03293, EC 1.5.1.2). Catalysed by pyrroline-5-carboxylate reductase: proC.

[Modules complete in this genome]
  Proline biosynthesis, glutamate => proline (M00015)
